Glycolysis in Rhynchosporium agropyri

Class: Carbohydrate degradation. Proteins placed by automatic annotation (unreviewed entries).

Sub-pathway: D-glyceraldehyde 3-phosphate and glycerone phosphate from D-glucose
Step 1 of 4: hexokinase (EC 2.7.1.1). Genes: RAG0_11480 (A0A1E1L4D3)
  a D-hexose + ATP = a D-hexose 6-phosphate + ADP + H(+) [RHEA:22740]
  D-fructose + ATP = D-fructose 6-phosphate + ADP + H(+) [RHEA:16125]
Step 2 of 4: glucose-6-phosphate isomerase (EC 5.3.1.9). Genes: pgi (RAG0_18100, A0A1E1LGF4)
  alpha-D-glucose 6-phosphate = beta-D-fructose 6-phosphate [RHEA:11816]
Step 3 of 4: 6-phosphofructokinase (EC 2.7.1.11). Genes: RAG0_13813 (A0A1E1LEB4)
  beta-D-fructose 6-phosphate + ATP = beta-D-fructose 1,6-bisphosphate + ADP + H(+) [RHEA:16109]
Step 4 of 4: fructose-bisphosphate aldolase (EC 4.1.2.13). Genes: RAG0_03688 (A0A1E1K5R6), RAG0_06542 (A0A1E1KKX6), RAG0_09180 (A0A1E1KU72)
  beta-D-fructose 1,6-bisphosphate = D-glyceraldehyde 3-phosphate + dihydroxyacetone phosphate [RHEA:14729]

Sub-pathway: D-glyceraldehyde 3-phosphate from glycerone phosphate
Step 1 of 1: triose-phosphate isomerase (EC 5.3.1.1). Genes: RAG0_05372 (A0A1E1KD06), RAG0_12014 (A0A1E1L6N5)
  D-glyceraldehyde 3-phosphate = dihydroxyacetone phosphate [RHEA:18585]

Sub-pathway: pyruvate from D-glyceraldehyde 3-phosphate
Step 1 of 5: glyceraldehyde-3-phosphate dehydrogenase (phosphorylating) (EC 1.2.1.12); glyceraldehyde-3-phosphate dehydrogenase (NAD(P)(+)) (phosphorylating) (EC 1.2.1.59). Genes: RAG0_14040 (A0A1E1LFC3)
  D-glyceraldehyde 3-phosphate + phosphate + NAD(+) = (2R)-3-phospho-glyceroyl phosphate + NADH + H(+) [RHEA:10300]
Step 3 of 5: phosphoglycerate mutase (2,3-diphosphoglycerate-dependent) (EC 5.4.2.11); phosphoglycerate mutase (2,3-diphosphoglycerate-independent) (EC 5.4.2.12). Genes: RAG0_04895 (A0A1E1KAL0)
  (2R)-2-phosphoglycerate = (2R)-3-phosphoglycerate [RHEA:15901]
Step 4 of 5: phosphopyruvate hydratase (EC 4.2.1.11). Genes: RAG0_04503 (A0A1E1KCV3)
  (2R)-2-phosphoglycerate = phosphoenolpyruvate + H2O [RHEA:10164]
Step 5 of 5: pyruvate kinase (EC 2.7.1.40). Genes: RAG0_15257 (A0A1E1LKF8)
  pyruvate + ATP = phosphoenolpyruvate + ADP + H(+) [RHEA:18157]

Not placed at a step:
Other members. Genes: RAG0_09816 (A0A1E1KX43), RAG0_10125 (A0A1E1KYJ7), RAG0_13185 (A0A1E1LBX0)
